Organism: Nitrosomonas eutropha C91. Proteins placed by automatic annotation (unreviewed entries).

Sub-pathway: sulfite from sulfate
Step 1 of 3: sulfate adenylyltransferase (EC 2.7.7.4); adenylyl-sulfate kinase (EC 2.7.1.25). Genes: cysC (Neut_0164, Q0AJL9)
  sulfate + ATP + H(+) = adenosine 5'-phosphosulfate + diphosphate [RHEA:18133]
  adenosine 5'-phosphosulfate + ATP = 3'-phosphoadenylyl sulfate + ADP + H(+) [RHEA:24152]

Sub-pathway: hydrogen sulfide from sulfite (NADPH route)
Step 1 of 1: assimilatory sulfite reductase (NADPH) (EC 1.8.1.2). Genes: Neut_1185 (Q0AGU2)
  hydrogen sulfide + 3 NADP(+) + 3 H2O = sulfite + 3 NADPH + 4 H(+) [RHEA:13801]

Pathway: hydrogen sulfide biosynthesis (sulfur metabolism) in Nitrosomonas eutropha C91.
